Valine, leucine and isoleucine degradation - Brevibacillus composti
KEGG pathway bcop00280
Organism: Brevibacillus composti (Prokaryotes > Bacteria > Bacilli > Brevibacillus)
The steps and any description are KEGG's general ones. This genome's genes are matched to them by orthology.
Class: Metabolism > Amino acid metabolism

Leucine degradation, leucine => acetoacetate + acetyl-CoA (module M00036, partly present)
1. L-Leucine <=> 4-Methyl-2-oxopentanoate. L-Leucine + 2-Oxoglutarate <=> 4-Methyl-2-oxopentanoate + L-Glutamate (R01090, EC 2.6.1.42). Catalysed by branched-chain amino acid aminotransferase: JD108_16745.
2. 4-Methyl-2-oxopentanoate + Enzyme N6-(lipoyl)lysine => [Dihydrolipoyllysine-residue (2-methylpropanoyl)transferase] S-(3-methylbutanoyl)dihydrolipoyllysine. 4-Methyl-2-oxopentanoate + Thiamin diphosphate <=> 3-Methyl-1-hydroxybutyl-ThPP + CO2 (R07601, EC 1.2.4.4). Catalysed by 2-oxoisovalerate dehydrogenase E1 component subunit alpha: JD108_13010; 2-oxoisovalerate dehydrogenase E1 component subunit beta: JD108_13005. Then: 3-Methyl-1-hydroxybutyl-ThPP + Enzyme N6-(lipoyl)lysine <=> [Dihydrolipoyllysine-residue (2-methylpropanoyl)transferase] S-(3-methylbutanoyl)dihydrolipoyllysine + Thiamin diphosphate (R07602, EC 1.2.4.4). Catalysed by 2-oxoisovalerate dehydrogenase E1 component subunit alpha: JD108_13010; 2-oxoisovalerate dehydrogenase E1 component subunit beta: JD108_13005.
3. [Dihydrolipoyllysine-residue (2-methylpropanoyl)transferase] S-(3-methylbutanoyl)dihydrolipoyllysine => 3-Methylbutanoyl-CoA + Enzyme N6-(dihydrolipoyl)lysine. 3-Methylbutanoyl-CoA + Enzyme N6-(dihydrolipoyl)lysine <=> CoA + [Dihydrolipoyllysine-residue (2-methylpropanoyl)transferase] S-(3-methylbutanoyl)dihydrolipoyllysine (R04097, EC 2.3.1.168). Catalysed by 2-oxoisovalerate dehydrogenase E2 component (dihydrolipoyl transacylase): JD108_13000.
4. Enzyme N6-(dihydrolipoyl)lysine => Enzyme N6-(lipoyl)lysine. Enzyme N6-(dihydrolipoyl)lysine + NAD+ <=> Enzyme N6-(lipoyl)lysine + NADH + H+ (R07618, EC 1.8.1.4). Catalysed by dihydrolipoyl dehydrogenase: lpdA (JD108_13015), lpdA (JD108_10560).
5. From the product of step 3: 3-Methylbutanoyl-CoA => 3-Methylcrotonyl-CoA. Reaction R04095. No gene is listed for this step.
6. 3-Methylcrotonyl-CoA => 3-Methylglutaconyl-CoA. Reaction R04138. No gene is listed for this step.
7. 3-Methylglutaconyl-CoA <=> (S)-3-Hydroxy-3-methylglutaryl-CoA. Reaction R02085. No gene is listed for this step.
8. (S)-3-Hydroxy-3-methylglutaryl-CoA => Acetoacetate. (S)-3-Hydroxy-3-methylglutaryl-CoA <=> Acetyl-CoA + Acetoacetate (R01360, EC 4.1.3.4). Catalysed by hydroxymethylglutaryl-CoA lyase: JD108_04830, JD108_08435.

Further reactions
- Propanoyl-CoA => (S)-Methylmalonyl-CoA. ATP + Propanoyl-CoA + HCO3- <=> ADP + Orthophosphate + (S)-Methylmalonyl-CoA (R01859, EC 6.4.1.3). Catalysed by propionyl-CoA carboxylase beta subunit: JD108_12980.
- (R)-Methylmalonyl-CoA <=> Succinyl-CoA (R00833, EC 5.4.99.2). Catalysed by methylmalonyl-CoA mutase, N-terminal domain: JD108_12990; methylmalonyl-CoA mutase, C-terminal domain: mce (JD108_12985).
- L-Leucine <=> 4-Methyl-2-oxopentanoate. L-Leucine + H2O + NAD+ <=> 4-Methyl-2-oxopentanoate + Ammonia + NADH + H+ (R01088, EC 1.4.1.9). Catalysed by leucine dehydrogenase: JD108_13020.
- 3-Methyl-2-oxobutanoic acid + Thiamin diphosphate => 2-Methyl-1-hydroxypropyl-ThPP. 3-Methyl-2-oxobutanoic acid + Thiamin diphosphate <=> 2-Methyl-1-hydroxypropyl-ThPP + CO2 (R07599, EC 1.2.4.4). Catalysed by 2-oxoisovalerate dehydrogenase E1 component subunit alpha: JD108_13010; 2-oxoisovalerate dehydrogenase E1 component subunit beta: JD108_13005.
- 2-Methyl-1-hydroxypropyl-ThPP + Enzyme N6-(lipoyl)lysine <=> [Dihydrolipoyllysine-residue (2-methylpropanoyl)transferase] S-(2-methylpropanoyl)dihydrolipoyllysine + Thiamin diphosphate (R07600, EC 1.2.4.4). Catalysed by 2-oxoisovalerate dehydrogenase E1 component subunit alpha: JD108_13010; 2-oxoisovalerate dehydrogenase E1 component subunit beta: JD108_13005.
- (S)-3-Methyl-2-oxopentanoic acid + Thiamin diphosphate => 2-Methyl-1-hydroxybutyl-ThPP. (S)-3-Methyl-2-oxopentanoic acid + Thiamin diphosphate <=> 2-Methyl-1-hydroxybutyl-ThPP + CO2 (R07603, EC 1.2.4.4). Catalysed by 2-oxoisovalerate dehydrogenase E1 component subunit alpha: JD108_13010; 2-oxoisovalerate dehydrogenase E1 component subunit beta: JD108_13005.
- Enzyme N6-(lipoyl)lysine + 2-Methyl-1-hydroxybutyl-ThPP => [Dihydrolipoyllysine-residue (2-methylpropanoyl)transferase] S-(2-methylbutanoyl)dihydrolipoyllysine + Thiamin diphosphate. 2-Methyl-1-hydroxybutyl-ThPP + Enzyme N6-(lipoyl)lysine <=> [Dihydrolipoyllysine-residue (2-methylpropanoyl)transferase] S-(2-methylbutanoyl)dihydrolipoyllysine + Thiamin diphosphate (R07604, EC 1.2.4.4). Catalysed by 2-oxoisovalerate dehydrogenase E1 component subunit alpha: JD108_13010; 2-oxoisovalerate dehydrogenase E1 component subunit beta: JD108_13005.
- [Dihydrolipoyllysine-residue (2-methylpropanoyl)transferase] S-(2-methylbutanoyl)dihydrolipoyllysine => (S)-2-Methylbutanoyl-CoA + Enzyme N6-(dihydrolipoyl)lysine. (S)-2-Methylbutanoyl-CoA + Enzyme N6-(dihydrolipoyl)lysine <=> CoA + [Dihydrolipoyllysine-residue (2-methylpropanoyl)transferase] S-(2-methylbutanoyl)dihydrolipoyllysine (R03174, EC 2.3.1.168). Catalysed by 2-oxoisovalerate dehydrogenase E2 component (dihydrolipoyl transacylase): JD108_13000.
- (S)-2-Methylbutanoyl-CoA => 2-Methylbut-2-enoyl-CoA. (S)-2-Methylbutanoyl-CoA + Acceptor <=> 2-Methylbut-2-enoyl-CoA + Reduced acceptor (R03172, EC 1.3.8.1). Catalysed by butyryl-CoA dehydrogenase: JD108_20905.
- 2-Methylbut-2-enoyl-CoA => (2S,3S)-3-Hydroxy-2-methylbutanoyl-CoA. (2S,3S)-3-Hydroxy-2-methylbutanoyl-CoA <=> 2-Methylbut-2-enoyl-CoA + H2O (R04204, EC 4.2.1.17). Catalysed by enoyl-CoA hydratase: JD108_21640.
- 2-Methylacetoacetyl-CoA => Propanoyl-CoA + Acetyl-CoA. Propanoyl-CoA + Acetyl-CoA <=> CoA + 2-Methylacetoacetyl-CoA (R00927, EC 2.3.1.16). Catalysed by acetyl-CoA acyltransferase: JD108_04225.
- Acetyl-CoA <=> Acetoacetyl-CoA. 2 Acetyl-CoA <=> CoA + Acetoacetyl-CoA (R00238, EC 2.3.1.16, 2.3.1.9). Catalysed by acetyl-CoA C-acetyltransferase: JD108_16065, JD108_20735, JD108_20920, JD108_21620; acetyl-CoA acyltransferase: JD108_04225.
- [Dihydrolipoyllysine-residue (2-methylpropanoyl)transferase] S-(2-methylpropanoyl)dihydrolipoyllysine => 2-Methylpropanoyl-CoA + Enzyme N6-(dihydrolipoyl)lysine. 2-Methylpropanoyl-CoA + Enzyme N6-(dihydrolipoyl)lysine <=> CoA + [Dihydrolipoyllysine-residue (2-methylpropanoyl)transferase] S-(2-methylpropanoyl)dihydrolipoyllysine (R02662, EC 2.3.1.168). Catalysed by 2-oxoisovalerate dehydrogenase E2 component (dihydrolipoyl transacylase): JD108_13000.
- 2-Methylpropanoyl-CoA => 2-Methylprop-2-enoyl-CoA. 2-Methylpropanoyl-CoA + Acceptor <=> 2-Methylprop-2-enoyl-CoA + Reduced acceptor (R02661, EC 1.3.8.1). Catalysed by butyryl-CoA dehydrogenase: JD108_20905.
- 2-Methylprop-2-enoyl-CoA => (S)-3-Hydroxyisobutyryl-CoA. 2-Methylprop-2-enoyl-CoA + H2O <=> (S)-3-Hydroxyisobutyryl-CoA (R04224, EC 4.2.1.17). Catalysed by enoyl-CoA hydratase: JD108_21640.
- (S)-3-Hydroxyisobutyrate <=> (S)-Methylmalonate semialdehyde. (S)-3-Hydroxyisobutyrate + NAD+ <=> (S)-Methylmalonate semialdehyde + NADH + H+ (R05066, EC 1.1.1.31). Catalysed by 3-hydroxyisobutyrate dehydrogenase: JD108_05495, JD108_18275, JD108_12160.
- 3-Methylcrotonyl-CoA <=> 3-Hydroxyisovaleryl-CoA. 3-Hydroxyisovaleryl-CoA <=> 3-Methylcrotonyl-CoA + H2O (R04137, EC 4.2.1.17). Catalysed by enoyl-CoA hydratase: JD108_21640.
- Acetoacetate <=> Acetoacetyl-CoA. Succinyl-CoA + Acetoacetate <=> Succinate + Acetoacetyl-CoA (R00410, EC 2.8.3.5). Catalysed by 3-oxoacid CoA-transferase subunit A: JD108_03980; 3-oxoacid CoA-transferase subunit B: JD108_03975.
- L-Valine <=> 3-Methyl-2-oxobutanoic acid. L-Valine + 2-Oxoglutarate <=> 3-Methyl-2-oxobutanoic acid + L-Glutamate (R01214, EC 2.6.1.42). Catalysed by branched-chain amino acid aminotransferase: JD108_16745.
- L-Valine <=> 3-Methyl-2-oxobutanoic acid. L-Valine + H2O + NAD+ <=> 3-Methyl-2-oxobutanoic acid + Ammonia + NADH + H+ (R01434, EC 1.4.1.9). Catalysed by leucine dehydrogenase: JD108_13020.
- 2-Methyl-3-oxopropanoate => Propanoyl-CoA. 2-Methyl-3-oxopropanoate + CoA + NAD+ <=> Propanoyl-CoA + CO2 + NADH + H+ (R00922, EC 1.2.1.27). Catalysed by malonate-semialdehyde dehydrogenase (acetylating) / methylmalonate-semialdehyde dehydrogenase: JD108_10795.
- L-Isoleucine <=> (S)-3-Methyl-2-oxopentanoic acid. L-Isoleucine + 2-Oxoglutarate <=> (S)-3-Methyl-2-oxopentanoic acid + L-Glutamate (R02199, EC 2.6.1.42). Catalysed by branched-chain amino acid aminotransferase: JD108_16745.
- L-3-Aminoisobutanoate <=> (S)-Methylmalonate semialdehyde. L-3-Aminoisobutanoate + 2-Oxoglutarate <=> (S)-Methylmalonate semialdehyde + L-Glutamate (R04188, EC 2.6.1.22). Catalysed by 4-aminobutyrate aminotransferase / (S)-3-amino-2-methylpropionate transaminase / 5-aminovalerate transaminase: gabT (JD108_14050).
